Pathway: Citrate cycle (TCA cycle) - Thalassovivens spotae
KEGG pathway tspo00020
Organism: Thalassovivens spotae (Prokaryotes > Bacteria > Alphaproteobacteria > Thalassovivens)
Derived from the reference map by orthology, which does not show that the pathway is active here.
Only part of this genome's gene assignments is listed here.
Class: Metabolism > Carbohydrate metabolism

[Reactions]
  Enzyme N6-(dihydrolipoyl)lysine <=> Enzyme N6-(lipoyl)lysine. Enzyme N6-(dihydrolipoyl)lysine + NAD+ <=> Enzyme N6-(lipoyl)lysine + NADH + H+ (R07618, EC 1.8.1.4). Catalysed by dihydrolipoyl dehydrogenase: lpdA (UM181_10430), lpdA (UM181_12865).
  Succinyl-CoA <=> Succinate. ATP + Succinate + CoA <=> ADP + Orthophosphate + Succinyl-CoA (R00405, EC 6.2.1.5). Catalysed by succinyl-CoA synthetase alpha subunit: sucD (UM181_10445); succinyl-CoA synthetase beta subunit: sucC (UM181_10450).
  Fumarate <=> (S)-Malate. (S)-Malate <=> Fumarate + H2O (R01082, EC 4.2.1.2). Catalysed by fumarate hydratase, class II: fumC (UM181_13220).
